L-valine biosynthesis in Hoeflea marina

Class: Amino-acid biosynthesis. Proteins placed by automatic annotation (unreviewed entries).

Sub-pathway: L-valine from pyruvate
Step 1 of 4: acetolactate synthase (EC 2.2.1.6). Genes: DFR52_104432 (A0A317PID0), DFR52_104435 (A0A317PM61)
  2 pyruvate + H(+) = (2S)-2-acetolactate + CO2 [RHEA:25249]
Step 2 of 4: ketol-acid reductoisomerase (NADP(+)) (EC 1.1.1.86); ketol-acid reductoisomerase [NAD(P)(+)] (EC 1.1.1.383). Genes: ilvC (DFR52_104382, A0A317PI75)
  (2R)-2,3-dihydroxy-3-methylbutanoate + NADP(+) = (2S)-2-acetolactate + NADPH + H(+) [RHEA:22068]
  (2R,3R)-2,3-dihydroxy-3-methylpentanoate + NADP(+) = (S)-2-ethyl-2-hydroxy-3-oxobutanoate + NADPH + H(+) [RHEA:13493]
Step 3 of 4: dihydroxy-acid dehydratase (EC 4.2.1.9). Genes: ilvD (DFR52_101902, A0A317PXI4)
  (2R)-2,3-dihydroxy-3-methylbutanoate = 3-methyl-2-oxobutanoate + H2O [RHEA:24809]
  (2R,3R)-2,3-dihydroxy-3-methylpentanoate = (S)-3-methyl-2-oxopentanoate + H2O [RHEA:27694]
Step 3 of 4: dihydroxy-acid dehydratase (EC 4.2.1.9). Genes: ilvD (DFR52_101432, A0A317PU35)
  (2R,3R)-2,3-dihydroxy-3-methylpentanoate = (S)-3-methyl-2-oxopentanoate + H2O [RHEA:27694]
  (2R)-2,3-dihydroxy-3-methylbutanoate = 3-methyl-2-oxobutanoate + H2O [RHEA:24809]
Step 4 of 4: branched-chain-amino-acid transaminase (EC 2.6.1.42). Genes: ilvE (DFR52_106146, A0A317PHW2)
  L-leucine + 2-oxoglutarate = 4-methyl-2-oxopentanoate + L-glutamate [RHEA:18321]
  L-valine + 2-oxoglutarate = 3-methyl-2-oxobutanoate + L-glutamate [RHEA:24813]
  L-isoleucine + 2-oxoglutarate = (S)-3-methyl-2-oxopentanoate + L-glutamate [RHEA:24801]
